A KEGG organism pathway
Organism: Aerococcus urinaeequi (Prokaryotes > Bacteria > Bacilli > Aerococcus)
Projected from a reference pathway through KEGG orthologs, so not all of it need apply to this organism.

[Reaction sequence 1 (genes listed for only part of it)]
Step 1: L-Aspartate => 4-Phospho-L-aspartate. ATP + L-Aspartate <=> ADP + 4-Phospho-L-aspartate (R00480, EC 2.7.2.4). Catalysed by aspartate kinase: APT62_04510.
Step 2: 4-Phospho-L-aspartate => L-Aspartate 4-semialdehyde. L-Aspartate 4-semialdehyde + Orthophosphate + NADP+ <=> 4-Phospho-L-aspartate + NADPH + H+ (R02291, EC 1.2.1.11). Catalysed by aspartate-semialdehyde dehydrogenase: APT62_02815.
Step 3: L-Aspartate 4-semialdehyde => (2S,4S)-4-Hydroxy-2,3,4,5-tetrahydrodipicolinate. L-Aspartate 4-semialdehyde + Pyruvate <=> (2S,4S)-4-Hydroxy-2,3,4,5-tetrahydrodipicolinate + H2O (R10147, EC 4.3.3.7). Catalysed by 4-hydroxy-tetrahydrodipicolinate synthase: APT62_02485.
Step 4: (2S,4S)-4-Hydroxy-2,3,4,5-tetrahydrodipicolinate => 2,3,4,5-Tetrahydrodipicolinate. 2,3,4,5-Tetrahydrodipicolinate + NAD+ + H2O <=> (2S,4S)-4-Hydroxy-2,3,4,5-tetrahydrodipicolinate + NADH + H+ (R04198, EC 1.17.1.8). Catalysed by 4-hydroxy-tetrahydrodipicolinate reductase: APT62_06300. Alternatively: 2,3,4,5-Tetrahydrodipicolinate + NADP+ + H2O <=> (2S,4S)-4-Hydroxy-2,3,4,5-tetrahydrodipicolinate + NADPH + H+ (R04199, EC 1.17.1.8). Catalysed by 4-hydroxy-tetrahydrodipicolinate reductase: APT62_06300.
Step 5: 2,3,4,5-Tetrahydrodipicolinate => N-Succinyl-2-L-amino-6-oxoheptanedioate. Reaction R04365. No gene is listed for this step.
Step 6: N-Succinyl-2-L-amino-6-oxoheptanedioate <=> N-Succinyl-LL-2,6-diaminoheptanedioate. N-Succinyl-LL-2,6-diaminoheptanedioate + 2-Oxoglutarate <=> N-Succinyl-2-L-amino-6-oxoheptanedioate + L-Glutamate (R04475, EC 2.6.1.17). Catalysed by acetylornithine/N-succinyldiaminopimelate aminotransferase: APT62_05655.
Step 7: N-Succinyl-LL-2,6-diaminoheptanedioate => LL-2,6-Diaminoheptanedioate. N-Succinyl-LL-2,6-diaminoheptanedioate + H2O <=> Succinate + LL-2,6-Diaminoheptanedioate (R02734, EC 3.5.1.18). Catalysed by succinyl-diaminopimelate desuccinylase: APT62_01505, APT62_07050, APT62_09445.
Step 8: LL-2,6-Diaminoheptanedioate <=> meso-2,6-Diaminoheptanedioate. Reaction R02735. No gene is listed for this step.
Step 9: meso-2,6-Diaminoheptanedioate => L-Lysine. meso-2,6-Diaminoheptanedioate <=> L-Lysine + CO2 (R00451, EC 4.1.1.20). Catalysed by diaminopimelate decarboxylase: APT62_02420.

[Further reactions]
* 2-Oxoadipate <=> L-2-Aminoadipate. L-2-Aminoadipate + 2-Oxoglutarate <=> 2-Oxoadipate + L-Glutamate (R01939, EC 2.6.1.39). Catalysed by 2-aminoadipate transaminase: APT62_07390.
* N-Acetyl-L-2-amino-6-oxopimelate => N6-Acetyl-LL-2,6-diaminoheptanedioate. N6-Acetyl-LL-2,6-diaminoheptanedioate + 2-Oxoglutarate <=> N-Acetyl-L-2-amino-6-oxopimelate + L-Glutamate (R04467, EC 2.6.1.-). Catalysed by aminotransferase: APT62_08740.
* 2,3,4,5-Tetrahydrodipicolinate <=> LL-2,6-Diaminoheptanedioate. LL-2,6-Diaminoheptanedioate + 2-Oxoglutarate <=> 2,3,4,5-Tetrahydrodipicolinate + L-Glutamate + H2O (R07613, EC 2.6.1.83). Catalysed by LL-diaminopimelate aminotransferase: APT62_09320.
* meso-2,6-Diaminoheptanedioate => UDP-N-acetylmuramoyl-L-alanyl-gamma-D-glutamyl-meso-2,6-diaminopimelate. ATP + UDP-N-acetylmuramoyl-L-alanyl-D-glutamate + meso-2,6-Diaminoheptanedioate <=> ADP + Orthophosphate + UDP-N-acetylmuramoyl-L-alanyl-gamma-D-glutamyl-meso-2,6-diaminopimelate (R02788, EC 6.3.2.13). Catalysed by UDP-N-acetylmuramoyl-L-alanyl-D-glutamate--2,6-diaminopimelate ligase: APT62_09145.
* UDP-N-acetylmuramoyl-L-alanyl-gamma-D-glutamyl-meso-2,6-diaminopimelate => UDP-N-acetylmuramoyl-L-alanyl-D-glutamyl-6-carboxy-L-lysyl-D-alanyl-D-alanine. ATP + UDP-N-acetylmuramoyl-L-alanyl-gamma-D-glutamyl-meso-2,6-diaminopimelate + D-Alanyl-D-alanine <=> ADP + Orthophosphate + UDP-N-acetylmuramoyl-L-alanyl-D-glutamyl-6-carboxy-L-lysyl-D-alanyl-D-alanine (R04617, EC 6.3.2.10). Catalysed by UDP-N-acetylmuramoyl-tripeptide--D-alanyl-D-alanine ligase: APT62_08585.
* L-Homoserine <=> L-Aspartate 4-semialdehyde. L-Homoserine + NAD+ <=> L-Aspartate 4-semialdehyde + NADH + H+ (R01773, EC 1.1.1.3). Catalysed by homoserine dehydrogenase: APT62_06790.
* L-Homoserine <=> L-Aspartate 4-semialdehyde. L-Homoserine + NADP+ <=> L-Aspartate 4-semialdehyde + NADPH + H+ (R01775, EC 1.1.1.3). Catalysed by homoserine dehydrogenase: APT62_06790.

This pathway is Lysine biosynthesis - Aerococcus urinaeequi.
KEGG pathway aui00300
Class: Metabolism > Amino acid metabolism
